Pathway: O-Antigen nucleotide sugar biosynthesis - Macrococcus bovicus
KEGG pathway mboc00541
Organism: Macrococcus bovicus (Prokaryotes > Bacteria > Bacilli > Macrococcus)
Derived from the reference map by orthology, which does not show that the pathway is active here.
Only part of this genome's gene assignments is listed here.
Class: Metabolism > Glycan biosynthesis and metabolism

## Reactions
* UDP-N-acetyl-alpha-D-glucosamine <=> UDP-N-acetyl-D-mannosamine (R00420, EC 5.1.3.14). Catalysed by UDP-N-acetylglucosamine 2-epimerase (non-hydrolysing): wecB (QSV55_10145).
* D-Glucose 1-phosphate <=> UDP-glucose. UTP + D-Glucose 1-phosphate <=> Diphosphate + UDP-glucose (R00289, EC 2.7.7.9). Catalysed by UTP--glucose-1-phosphate uridylyltransferase: galU (QSV55_04030).
* N-Acetyl-alpha-D-glucosamine 1-phosphate => UDP-N-acetyl-alpha-D-glucosamine. UTP + N-Acetyl-alpha-D-glucosamine 1-phosphate <=> Diphosphate + UDP-N-acetyl-alpha-D-glucosamine (R00416, EC 2.7.7.23). Catalysed by bifunctional UDP-N-acetylglucosamine pyrophosphorylase / glucosamine-1-phosphate N-acetyltransferase: glmU (QSV55_11045).

## Modules complete in this genome
* UDP-ManNAcA biosynthesis, UDP-GlcNAc => UDP-ManNAcA (M01014)
